Clusters of the STRING functional association network
Organism: Capsella rubella

Photosystem I reaction center, and Photosystem I psaG / psaK: R0F159_9BRAS, R0G7N6_9BRAS, R0GI68_9BRAS, R0GTQ4_9BRAS, R0GU24_9BRAS, R0GZ84_9BRAS, R0H5R5_9BRAS, R0H9G1_9BRAS, R0HHK5_9BRAS, R0HL48_9BRAS, R0HPG0_9BRAS, R0IDM1_9BRAS, R0IDP2_9BRAS, R0IJ52_9BRAS, R0IJJ3_9BRAS, R0IPL9_9BRAS
Photosystem I reaction center, and Photosystem I psaG / psaK: R0F159_9BRAS, R0GI68_9BRAS, R0GZ84_9BRAS, R0H5R5_9BRAS, R0H9G1_9BRAS, R0HPG0_9BRAS, R0IDM1_9BRAS, R0IDP2_9BRAS, R0IJJ3_9BRAS, R0IPL9_9BRAS
Photosystem I psaG / psaK, and Photosystem I reaction center: R0F159_9BRAS, R0GI68_9BRAS, R0H5R5_9BRAS, R0IDP2_9BRAS, R0IPL9_9BRAS
Signal recognition particle, SRP9/SRP14 subunit, and Signal recognition particle: R0FYD3_9BRAS, R0G974_9BRAS, R0HM88_9BRAS, R0I8A3_9BRAS, R0IAU1_9BRAS
Photosynthetic electron transport chain, and Quinone binding: R0FGJ5_9BRAS, R0FY09_9BRAS, R0G790_9BRAS, R0GEL7_9BRAS, R0GJ36_9BRAS, R0GL43_9BRAS, R0GN62_9BRAS, R0GNG9_9BRAS, R0GNR3_9BRAS, R0GP39_9BRAS, R0GRA2_9BRAS, R0GS81_9BRAS, R0GWX9_9BRAS, R0GX07_9BRAS, R0GY29_9BRAS, R0HCI4_9BRAS, R0HCM8_9BRAS, R0HDZ7_9BRAS, R0I4Y0_9BRAS, R0I895_9BRAS, R0IAT3_9BRAS, R0II43_9BRAS, R0IJE5_9BRAS, R0IN80_9BRAS, R0IQ58_9BRAS
Mixed, incl. Photosynthetic electron transport in photosystem I, and Nitrite reductase complex [NAD(P)H]: R0FY09_9BRAS, R0G790_9BRAS, R0GEL7_9BRAS, R0GJ36_9BRAS, R0GNG9_9BRAS, R0GP39_9BRAS, R0GRA2_9BRAS, R0GS81_9BRAS, R0GX07_9BRAS, R0GY29_9BRAS, R0HCI4_9BRAS, R0I4Y0_9BRAS, R0I895_9BRAS, R0IAT3_9BRAS, R0IJE5_9BRAS, R0IN80_9BRAS, R0IQ58_9BRAS
Mixed, incl. Photosynthetic electron transport in photosystem I, and Photosynthetic NDH subunit of lumenal location 4/FKBP13-like: R0FY09_9BRAS, R0G790_9BRAS, R0GJ36_9BRAS, R0GNG9_9BRAS, R0GS81_9BRAS, R0GX07_9BRAS, R0GY29_9BRAS, R0HCI4_9BRAS, R0I895_9BRAS, R0IAT3_9BRAS, R0IJE5_9BRAS, R0IN80_9BRAS
Photosynthetic electron transport in photosystem I: R0G790_9BRAS, R0GNG9_9BRAS, R0GX07_9BRAS, R0IAT3_9BRAS, R0IJE5_9BRAS
Mixed, incl. Oxidoreductase activity, acting on iron-sulfur proteins as donors, and Ferredoxin [2Fe-2S], plant: R0EU57_9BRAS, R0EWK3_9BRAS, R0F1B7_9BRAS, R0F6C3_9BRAS, R0FH45_9BRAS, R0FK34_9BRAS, R0FLQ0_9BRAS, R0GIF1_9BRAS, R0GMN7_9BRAS, R0GNS1_9BRAS, R0GSI0_9BRAS, R0GSN0_9BRAS, R0GVB8_9BRAS, R0H379_9BRAS, R0H478_9BRAS, R0H7G2_9BRAS, R0H7P9_9BRAS, R0HK68_9BRAS, R0HVG7_9BRAS, R0HX00_9BRAS, R0I0Y5_9BRAS, R0I112_9BRAS, R0I191_9BRAS, R0ILQ6_9BRAS
Mixed, incl. Ferredoxin--NADP reductase, and Ferredoxin [2Fe-2S], plant: R0F1B7_9BRAS, R0FH45_9BRAS, R0FK34_9BRAS, R0GSI0_9BRAS, R0GSN0_9BRAS, R0GVB8_9BRAS, R0H379_9BRAS, R0H478_9BRAS, R0H7G2_9BRAS, R0HVG7_9BRAS, R0I191_9BRAS, R0ILQ6_9BRAS
Mixed, incl. Ferredoxin thioredoxin reductase, alpha chain, and Oxidoreductase activity, acting on a sulfur group of donors, iron-sulfur protein as acceptor: R0F1B7_9BRAS, R0FH45_9BRAS, R0FK34_9BRAS, R0H478_9BRAS, R0H7G2_9BRAS, R0I191_9BRAS
Signal recognition particle, SRP54 subunit, eukaryotic, and SRP72 RNA-binding domain: R0EVR8_9BRAS, R0FCW9_9BRAS, R0GC76_9BRAS, R0GW87_9BRAS, R0H327_9BRAS
Ferredoxin--NADP reductase, and Ferredoxin [2Fe-2S], plant: R0GSI0_9BRAS, R0GSN0_9BRAS, R0GVB8_9BRAS, R0H379_9BRAS, R0HVG7_9BRAS, R0ILQ6_9BRAS
Mixed, incl. Chloroplast thylakoid membrane protein complex, and PGR5-like protein 1: R0EU57_9BRAS, R0EWK3_9BRAS, R0F6C3_9BRAS, R0FLQ0_9BRAS, R0GIF1_9BRAS, R0GMN7_9BRAS, R0GNS1_9BRAS, R0H7P9_9BRAS, R0HK68_9BRAS, R0HX00_9BRAS, R0I0Y5_9BRAS, R0I112_9BRAS
Chloroplast thylakoid membrane protein complex, and PGR5-like protein 1: R0EWK3_9BRAS, R0F6C3_9BRAS, R0GMN7_9BRAS, R0H7P9_9BRAS, R0HK68_9BRAS, R0HX00_9BRAS, R0I112_9BRAS
Mixed, incl. PsbP, and Plant pleckstrin homology-like region: R0F9E9_9BRAS, R0FG49_9BRAS, R0FI78_9BRAS, R0FME5_9BRAS, R0G721_9BRAS, R0GEJ1_9BRAS, R0GIS4_9BRAS, R0GLY5_9BRAS, R0H8X0_9BRAS, R0H8Y2_9BRAS, R0HHR4_9BRAS, R0HHW0_9BRAS, R0HMZ2_9BRAS, R0HTM7_9BRAS, R0ID68_9BRAS
PsbP, and Plant pleckstrin homology-like region: R0FG49_9BRAS, R0FI78_9BRAS, R0FME5_9BRAS, R0G721_9BRAS, R0GIS4_9BRAS, R0GLY5_9BRAS, R0H8Y2_9BRAS, R0HHR4_9BRAS, R0HHW0_9BRAS, R0ID68_9BRAS
PsbP, and Plant pleckstrin homology-like region: R0FI78_9BRAS, R0G721_9BRAS, R0GIS4_9BRAS, R0GLY5_9BRAS, R0H8Y2_9BRAS
Mixed, incl. Photosystem II repair, and Photosystem II assembly: R0EXK1_9BRAS, R0EXQ6_9BRAS, R0F5N2_9BRAS, R0F5S5_9BRAS, R0FEU7_9BRAS, R0FTQ5_9BRAS, R0FXY1_9BRAS, R0G066_9BRAS, R0G0L9_9BRAS, R0GBK0_9BRAS, R0GIY5_9BRAS, R0GPI9_9BRAS, R0GS47_9BRAS, R0GVF5_9BRAS, R0GWH5_9BRAS, R0GWR6_9BRAS, R0H1B7_9BRAS, R0H273_9BRAS, R0H462_9BRAS, R0H7D1_9BRAS, R0HBK9_9BRAS, R0HDL0_9BRAS, R0HJN4_9BRAS, R0HUJ6_9BRAS, R0I2W3_9BRAS, R0I951_9BRAS, R0IBC6_9BRAS, R0IBX1_9BRAS, R0IBX7_9BRAS, R0IPH4_9BRAS
Photosystem II repair, and Photosystem II assembly: R0EXQ6_9BRAS, R0FEU7_9BRAS, R0FTQ5_9BRAS, R0G066_9BRAS, R0G0L9_9BRAS, R0GBK0_9BRAS, R0GIY5_9BRAS, R0GPI9_9BRAS, R0GS47_9BRAS, R0GVF5_9BRAS, R0GWH5_9BRAS, R0GWR6_9BRAS, R0H462_9BRAS, R0H7D1_9BRAS, R0HDL0_9BRAS, R0HJN4_9BRAS, R0I2W3_9BRAS, R0IBC6_9BRAS, R0IBX1_9BRAS, R0IBX7_9BRAS, R0IPH4_9BRAS
Photosystem II assembly, and Regulation of protein complex stability: R0EXQ6_9BRAS, R0FEU7_9BRAS, R0G066_9BRAS, R0GIY5_9BRAS, R0GS47_9BRAS, R0GWH5_9BRAS, R0GWR6_9BRAS, R0H462_9BRAS, R0H7D1_9BRAS, R0HDL0_9BRAS, R0I2W3_9BRAS, R0IBX1_9BRAS, R0IBX7_9BRAS, R0IPH4_9BRAS
Photosystem II assembly, and Regulation of protein complex stability: R0GIY5_9BRAS, R0GS47_9BRAS, R0GWH5_9BRAS, R0H7D1_9BRAS, R0HDL0_9BRAS, R0IBX1_9BRAS, R0IBX7_9BRAS
Mixed, incl. PAM68-like, and Photosystem II Pbs27: R0EXQ6_9BRAS, R0GWR6_9BRAS, R0H462_9BRAS, R0I2W3_9BRAS, R0IPH4_9BRAS
Photosystem II repair: R0FTQ5_9BRAS, R0GPI9_9BRAS, R0GVF5_9BRAS, R0HJN4_9BRAS, R0IBC6_9BRAS
Mixed, incl. Peroxiredoxin-like 2A/B/C, and Photosystem stoichiometry adjustment: R0F5N2_9BRAS, R0FXY1_9BRAS, R0HBK9_9BRAS, R0HUJ6_9BRAS, R0I951_9BRAS
Regulator of chromosome condensation (RCC1) repeat, and Saposin-like type B, region 1: R0FBC9_9BRAS, R0FBV3_9BRAS, R0FJT4_9BRAS, R0FNY0_9BRAS, R0G0V1_9BRAS, R0GLZ3_9BRAS, R0GZV7_9BRAS, R0H9Y6_9BRAS, R0HYN4_9BRAS, R0I099_9BRAS, R0I310_9BRAS, R0IAC7_9BRAS, R0IEY5_9BRAS, R0IGF1_9BRAS, R0ILN9_9BRAS
Saposin-like type B, region 1, and Regulator of chromosome condensation (RCC1) repeat: R0FBV3_9BRAS, R0FNY0_9BRAS, R0GZV7_9BRAS, R0HYN4_9BRAS, R0I310_9BRAS, R0IAC7_9BRAS, R0IEY5_9BRAS, R0ILN9_9BRAS
TraB/PryY-like, and Regulator of chromosome condensation (RCC1) repeat: R0FBC9_9BRAS, R0G0V1_9BRAS, R0GLZ3_9BRAS, R0H9Y6_9BRAS, R0IGF1_9BRAS
Cytoplasmic translational initiation, and Eukaryotic translation initiation factor 2B complex: R0F1H7_9BRAS, R0F4E2_9BRAS, R0F6D7_9BRAS, R0F728_9BRAS, R0F7V5_9BRAS, R0FAK0_9BRAS, R0FD61_9BRAS, R0FEE5_9BRAS, R0FFM5_9BRAS, R0FGE9_9BRAS, R0FGL3_9BRAS, R0FGR2_9BRAS, R0FH03_9BRAS, R0FN88_9BRAS, R0FWY0_9BRAS, R0G0V6_9BRAS, R0G2E2_9BRAS, R0G5N7_9BRAS, R0G7P7_9BRAS, R0G9P2_9BRAS, R0GC63_9BRAS, R0GHA6_9BRAS, R0GHI9_9BRAS, R0GJK7_9BRAS, R0GMY0_9BRAS, R0GN48_9BRAS, R0GN65_9BRAS, R0GN69_9BRAS, R0GNF2_9BRAS, R0GRN3_9BRAS, R0GSP0_9BRAS, R0GTK6_9BRAS, R0GTX4_9BRAS, R0GV74_9BRAS, R0H148_9BRAS, R0H4V4_9BRAS, R0H7D5_9BRAS, R0H8M3_9BRAS, R0HDC5_9BRAS, R0HEL8_9BRAS, R0HF77_9BRAS, R0HJM4_9BRAS, R0HN21_9BRAS, R0HVV8_9BRAS, R0HYT1_9BRAS, R0I0I3_9BRAS, R0I3Y1_9BRAS, R0I628_9BRAS, R0I7P1_9BRAS, R0I859_9BRAS, R0ID67_9BRAS, R0IHD0_9BRAS, R0IMJ0_9BRAS, R0IS23_9BRAS
Porphyrin and chlorophyll metabolism, and Transcription activator GLK1/2-like: R0EU00_9BRAS, R0EU86_9BRAS, R0FED7_9BRAS, R0FFW0_9BRAS, R0FJT8_9BRAS, R0FPU7_9BRAS, R0FWG8_9BRAS, R0FXC7_9BRAS, R0FYD2_9BRAS, R0G6S0_9BRAS, R0GA13_9BRAS, R0GC71_9BRAS, R0GE35_9BRAS, R0GF31_9BRAS, R0GI36_9BRAS, R0GJ60_9BRAS, R0GK15_9BRAS, R0GL17_9BRAS, R0GM91_9BRAS, R0GN10_9BRAS, R0GTZ0_9BRAS, R0GU32_9BRAS, R0GUV3_9BRAS, R0GVG3_9BRAS, R0GVZ0_9BRAS, R0GVZ2_9BRAS, R0GWI8_9BRAS, R0GZY6_9BRAS, R0H0R0_9BRAS, R0H0R3_9BRAS, R0H0X3_9BRAS, R0H865_9BRAS, R0H9J9_9BRAS, R0HAD3_9BRAS, R0HEX5_9BRAS, R0HGX3_9BRAS, R0HIU8_9BRAS, R0HIZ6_9BRAS, R0HJD7_9BRAS, R0HMT7_9BRAS, R0HNB2_9BRAS, R0HNL5_9BRAS, R0HPP2_9BRAS, R0HRC3_9BRAS, R0HS98_9BRAS, R0HU15_9BRAS, R0HZL1_9BRAS, R0HZP0_9BRAS, R0I3N6_9BRAS, R0I431_9BRAS, R0I455_9BRAS, R0IA30_9BRAS, R0IHM3_9BRAS, R0IJ26_9BRAS, R0IKK5_9BRAS, R0IKP8_9BRAS, R0IT80_9BRAS
Porphyrin and chlorophyll metabolism: R0EU00_9BRAS, R0EU86_9BRAS, R0FED7_9BRAS, R0FFW0_9BRAS, R0FJT8_9BRAS, R0FPU7_9BRAS, R0FWG8_9BRAS, R0FXC7_9BRAS, R0G6S0_9BRAS, R0GA13_9BRAS, R0GC71_9BRAS, R0GE35_9BRAS, R0GF31_9BRAS, R0GI36_9BRAS, R0GK15_9BRAS, R0GL17_9BRAS, R0GM91_9BRAS, R0GTZ0_9BRAS, R0GU32_9BRAS, R0GUV3_9BRAS, R0GVG3_9BRAS, R0GVZ0_9BRAS, R0GVZ2_9BRAS, R0GWI8_9BRAS, R0GZY6_9BRAS, R0H0R0_9BRAS, R0H0R3_9BRAS, R0H0X3_9BRAS, R0H865_9BRAS, R0H9J9_9BRAS, R0HAD3_9BRAS, R0HEX5_9BRAS, R0HGX3_9BRAS, R0HIU8_9BRAS, R0HIZ6_9BRAS, R0HJD7_9BRAS, R0HNB2_9BRAS, R0HPP2_9BRAS, R0HRC3_9BRAS, R0HS98_9BRAS, R0HU15_9BRAS, R0HZL1_9BRAS, R0HZP0_9BRAS, R0I431_9BRAS, R0I455_9BRAS, R0IA30_9BRAS, R0IHM3_9BRAS, R0IJ26_9BRAS, R0IKK5_9BRAS, R0IKP8_9BRAS, R0IT80_9BRAS
Porphyrin and chlorophyll metabolism: R0EU00_9BRAS, R0EU86_9BRAS, R0FED7_9BRAS, R0FFW0_9BRAS, R0FJT8_9BRAS, R0FPU7_9BRAS, R0G6S0_9BRAS, R0GA13_9BRAS, R0GC71_9BRAS, R0GF31_9BRAS, R0GI36_9BRAS, R0GK15_9BRAS, R0GL17_9BRAS, R0GM91_9BRAS, R0GTZ0_9BRAS, R0GU32_9BRAS, R0GUV3_9BRAS, R0GVG3_9BRAS, R0GVZ0_9BRAS, R0GVZ2_9BRAS, R0GWI8_9BRAS, R0GZY6_9BRAS, R0H0R3_9BRAS, R0H0X3_9BRAS, R0H865_9BRAS, R0H9J9_9BRAS, R0HAD3_9BRAS, R0HEX5_9BRAS, R0HGX3_9BRAS, R0HIU8_9BRAS, R0HIZ6_9BRAS, R0HJD7_9BRAS, R0HNB2_9BRAS, R0HPP2_9BRAS, R0HRC3_9BRAS, R0HS98_9BRAS, R0HU15_9BRAS, R0HZP0_9BRAS, R0I431_9BRAS, R0I455_9BRAS, R0IA30_9BRAS, R0IHM3_9BRAS, R0IJ26_9BRAS, R0IKK5_9BRAS, R0IKP8_9BRAS, R0IT80_9BRAS
Chlorophyll biosynthetic process: R0EU00_9BRAS, R0FFW0_9BRAS, R0FPU7_9BRAS, R0G6S0_9BRAS, R0GA13_9BRAS, R0GC71_9BRAS, R0GF31_9BRAS, R0GL17_9BRAS, R0GTZ0_9BRAS, R0GU32_9BRAS, R0GUV3_9BRAS, R0GVZ2_9BRAS, R0GWI8_9BRAS, R0GZY6_9BRAS, R0H0X3_9BRAS, R0H865_9BRAS, R0H9J9_9BRAS, R0HAD3_9BRAS, R0HGX3_9BRAS, R0HIZ6_9BRAS, R0HJD7_9BRAS, R0HPP2_9BRAS, R0HRC3_9BRAS, R0HS98_9BRAS, R0HU15_9BRAS, R0HZP0_9BRAS, R0I431_9BRAS, R0IA30_9BRAS, R0IHM3_9BRAS, R0IKK5_9BRAS
Formation of cytoplasmic translation initiation complex, and SUI1 domain: R0F1H7_9BRAS, R0F4E2_9BRAS, R0F6D7_9BRAS, R0F728_9BRAS, R0F7V5_9BRAS, R0FAK0_9BRAS, R0FD61_9BRAS, R0FFM5_9BRAS, R0FGL3_9BRAS, R0FH03_9BRAS, R0FN88_9BRAS, R0FWY0_9BRAS, R0G2E2_9BRAS, R0G7P7_9BRAS, R0G9P2_9BRAS, R0GC63_9BRAS, R0GHI9_9BRAS, R0GJK7_9BRAS, R0GMY0_9BRAS, R0GN48_9BRAS, R0GN65_9BRAS, R0GN69_9BRAS, R0GNF2_9BRAS, R0GRN3_9BRAS, R0GTK6_9BRAS, R0GTX4_9BRAS, R0H148_9BRAS, R0H4V4_9BRAS, R0H8M3_9BRAS, R0HDC5_9BRAS, R0HEL8_9BRAS, R0HF77_9BRAS, R0HJM4_9BRAS, R0HVV8_9BRAS, R0HYT1_9BRAS, R0I0I3_9BRAS, R0I3Y1_9BRAS, R0I628_9BRAS, R0I7P1_9BRAS, R0I859_9BRAS, R0ID67_9BRAS
Protoporphyrinogen IX metabolic process, and Magnesium chelatase activity: R0EU00_9BRAS, R0FFW0_9BRAS, R0FPU7_9BRAS, R0G6S0_9BRAS, R0GA13_9BRAS, R0GF31_9BRAS, R0GL17_9BRAS, R0GTZ0_9BRAS, R0GUV3_9BRAS, R0GVZ2_9BRAS, R0GWI8_9BRAS, R0GZY6_9BRAS, R0H0X3_9BRAS, R0H865_9BRAS, R0H9J9_9BRAS, R0HAD3_9BRAS, R0HGX3_9BRAS, R0HIZ6_9BRAS, R0HJD7_9BRAS, R0HPP2_9BRAS, R0HRC3_9BRAS, R0HU15_9BRAS, R0IA30_9BRAS, R0IHM3_9BRAS, R0IKK5_9BRAS
Protoporphyrinogen IX metabolic process: R0EU00_9BRAS, R0FFW0_9BRAS, R0G6S0_9BRAS, R0GTZ0_9BRAS, R0GVZ2_9BRAS, R0H0X3_9BRAS, R0HGX3_9BRAS, R0HJD7_9BRAS, R0HPP2_9BRAS, R0HRC3_9BRAS, R0HU15_9BRAS, R0IA30_9BRAS, R0IHM3_9BRAS, R0IKK5_9BRAS
Protoporphyrinogen IX metabolic process: R0EU00_9BRAS, R0FFW0_9BRAS, R0GVZ2_9BRAS, R0HJD7_9BRAS, R0IA30_9BRAS, R0IKK5_9BRAS
Mixed, incl. Magnesium chelatase activity, and Ferrochelatase: R0FPU7_9BRAS, R0GA13_9BRAS, R0GF31_9BRAS, R0GL17_9BRAS, R0GUV3_9BRAS, R0GWI8_9BRAS, R0GZY6_9BRAS, R0H865_9BRAS, R0H9J9_9BRAS, R0HAD3_9BRAS, R0HIZ6_9BRAS
Formation of cytoplasmic translation initiation complex, and Eukaryotic translation initiation factor SUI1: R0F1H7_9BRAS, R0F4E2_9BRAS, R0F6D7_9BRAS, R0F728_9BRAS, R0F7V5_9BRAS, R0FAK0_9BRAS, R0FD61_9BRAS, R0FFM5_9BRAS, R0FGL3_9BRAS, R0FN88_9BRAS, R0FWY0_9BRAS, R0G2E2_9BRAS, R0G7P7_9BRAS, R0G9P2_9BRAS, R0GC63_9BRAS, R0GHI9_9BRAS, R0GJK7_9BRAS, R0GMY0_9BRAS, R0GN65_9BRAS, R0GN69_9BRAS, R0GTK6_9BRAS, R0GTX4_9BRAS, R0H148_9BRAS, R0H4V4_9BRAS, R0H8M3_9BRAS, R0HDC5_9BRAS, R0HEL8_9BRAS, R0HF77_9BRAS, R0HJM4_9BRAS, R0HVV8_9BRAS, R0I0I3_9BRAS, R0I3Y1_9BRAS, R0I628_9BRAS, R0I7P1_9BRAS, R0I859_9BRAS, R0ID67_9BRAS
Magnesium chelatase activity, and Ribosomal protein L11 methyltransferase (PrmA): R0GF31_9BRAS, R0GUV3_9BRAS, R0GWI8_9BRAS, R0H865_9BRAS, R0HIZ6_9BRAS
